Organism: Trabulsiella guamensis ATCC 49490
Category: Metabolic
Propagated by homology from PW000787

Proteins
Glutamine--fructose-6-phosphate aminotransferase [isomerizing]; Fumarate reductase flavoprotein subunit; Fumarate hydratase class II; Quinone oxidoreductase; 3-carboxy-cis,cis-muconate cycloisomerase; Aspartate carbamoyltransferase regulatory chain; Ornithine carbamoyltransferase; Aminotransferase

Genes in the diagram
glmS, frdA, fumC, qorA, GTGU_04586, pcaB, pyrI, argI, tyrB, GTGU_00694

Compounds and other labels in the diagram
Adenosine monophosphate; Adenosine triphosphate; Adenylsuccinic acid; Ammonia; Argininosuccinic acid; Citrulline; Fumaric acid; Guanosine diphosphate; Guanosine triphosphate; Hydrogen peroxide; Inosinic acid; L-Arginine; L-Asparagine; L-Aspartic acid; L-Glutamic acid; L-Glutamine; N-carbamoyl-L-aspartate; NAD; Oxalacetic acid; Oxoglutaric acid; Oxygen; Phosphate; Protein; Pyrophosphate; Water

Description
Aspartate is synthesized from and broken down to oxaloacetate, a TCA cycle intermediate, via a reversible transamination reaction with glutamate. This reaction is catalyzed by the aminotransferase AspC or TyrB. Aspartate is a component of proteins and is involved in many biosyntheses pathways like NAD biosynthesis and beta-alanine metabolism. Aspartate can also be synthesized from fumaric acid through an aspartate ammonia lyase. Aspartate also participates in the synthesis of L-asparagine through two different methods, either through aspartate ammonia ligase or asparagine synthetase B. Aspartate is also a precursor of fumaric acid. Again it has two possible ways of synthesizing it. First set of reactions follows an adenylo succinate synthetase that yields adenylsuccinic acid and then adenylosuccinate lyase in turns leads to fumaric acid. The second way is through argininosuccinate synthase that yields argininosuccinic acid and then argininosuccinate lyase in turns leads to fumaric acid.

Pathway: Aspartate Metabolism (PW394379)